Organism: Mesonia hippocampi. Proteins placed by automatic annotation (unreviewed entries).

Sub-pathway: lipid IV(A) from (3R)-3-hydroxytetradecanoyl-[acyl-carrier-protein] and UDP-N-acetyl-alpha-D-glucosamine
Step 2 of 6: UDP-3-O-acyl-N-acetylglucosamine deacetylase (EC 3.5.1.108); 3-hydroxyacyl-[acyl-carrier-protein] dehydratase (EC 4.2.1.59). Genes: fabZ (GGR32_000028, A0A840EQZ1)
  a UDP-3-O-[(3R)-3-hydroxyacyl]-N-acetyl-alpha-D-glucosamine + H2O = a UDP-3-O-[(3R)-3-hydroxyacyl]-alpha-D-glucosamine + acetate [RHEA:67816]
  a (3R)-hydroxyacyl-[ACP] = a (2E)-enoyl-[ACP] + H2O [RHEA:13097]
Step 6 of 6: tetraacyldisaccharide 4'-kinase (EC 2.7.1.130). Genes: lpxK (GGR32_000099, A0A840ESB1)
  a lipid A disaccharide + ATP = a lipid IVA + ADP + H(+) [RHEA:67840]

Pathway: lipid IV(A) biosynthesis (glycolipid biosynthesis) in Mesonia hippocampi.
